# Vancomycin resistance - Minicystis rosea
KEGG pathway mrm01502
Organism: Minicystis rosea (Prokaryotes > Bacteria > Myxococcota > Minicystis)
Projected from a reference pathway through KEGG orthologs, so not all of it need apply to this organism.
Class: Human Diseases > Drug resistance: antimicrobial

[Genes]
  A7982_05342: D-alanine-D-alanine ligase [K01921; EC 6.3.2.4]
  A7982_03732: D-alanine--D-alanine ligase [K01921; EC 6.3.2.4]
  A7982_12663: D-alanine--D-alanine ligase [K01921; EC 6.3.2.4]
  A7982_09691: D-alanine--D-alanine ligase [K01921; EC 6.3.2.4]
  A7982_08399: Alanine racemase [K01775; EC 5.1.1.1]
  A7982_00370: UDP-N-acetylmuramoylalanyl-D-glutamyl-2,6-diaminopimelate--D-alanyl-D-alanine ligase [K01929; EC 6.3.2.10]
  A7982_00369: Phospho-N-acetylmuramoyl-pentapeptide-transferase [K01000; EC 2.7.8.13]
  A7982_00366: UDP-N-acetylglucosamine--N-acetylmuramyl-(pentapeptide) pyrophosphoryl-undecaprenol NAG transferase [K02563; EC 2.4.1.227]
